# Protein translocation > mitochondrion > inner mitochondrion membrane TIM translocation system > phosphatase component Tim50

Organism: Aegilops tauschii
Source: MapMan bin assignment (PLAZA 5.0)

Genes assigned to this bin (1):
- AET1Gv20803400

Identifier: 23.2.3.7
Parent bin: Protein translocation > mitochondrion > inner mitochondrion membrane TIM translocation system
